A KEGG organism pathway
Organism: Desulfuromonas soudanensis (Prokaryotes > Bacteria > Thermodesulfobacteriota > Desulfuromonas)
The steps and any description are KEGG's general ones. This genome's genes are matched to them by orthology.

## Reaction sequence 1 (genes listed for only part of it)
1. D-Galactose => alpha-D-Galactose. Reaction R10619. No gene is listed for this step.
2. alpha-D-Galactose => alpha-D-Galactose 1-phosphate. Reaction R01092. No gene is listed for this step.
3. alpha-D-Galactose 1-phosphate + UDP-glucose <=> UDP-alpha-D-galactose + D-Glucose 1-phosphate. UDP-glucose + alpha-D-Galactose 1-phosphate <=> D-Glucose 1-phosphate + UDP-alpha-D-galactose (R00955, EC 2.7.7.12). Catalysed by UDPglucose--hexose-1-phosphate uridylyltransferase: galT (DSOUD_3101).
4. UDP-alpha-D-galactose <=> UDP-glucose. UDP-glucose <=> UDP-alpha-D-galactose (R00291, EC 5.1.3.2). Catalysed by UDP-glucose 4-epimerase: galE (DSOUD_2247).

## Further reactions
D-Tagatose 6-phosphate <=> D-Tagatose 1,6-bisphosphate. D-Tagatose 6-phosphate + ATP <=> D-Tagatose 1,6-bisphosphate + ADP (R03236, EC 2.7.1.11). Catalysed by 6-phosphofructokinase 1: pfk-2 (DSOUD_2302); ATP-dependent phosphofructokinase / diphosphate-dependent phosphofructokinase: pfk-1 (DSOUD_2054).
D-Tagatose 6-phosphate <=> D-Tagatose 1,6-bisphosphate. CTP + D-Tagatose 6-phosphate <=> CDP + D-Tagatose 1,6-bisphosphate (R03237, EC 2.7.1.11). Catalysed by 6-phosphofructokinase 1: pfk-2.
D-Tagatose 6-phosphate <=> D-Tagatose 1,6-bisphosphate. UTP + D-Tagatose 6-phosphate <=> UDP + D-Tagatose 1,6-bisphosphate (R03238, EC 2.7.1.11). Catalysed by 6-phosphofructokinase 1: pfk-2.
D-Tagatose 6-phosphate <=> D-Tagatose 1,6-bisphosphate. ITP + D-Tagatose 6-phosphate <=> IDP + D-Tagatose 1,6-bisphosphate (R03239, EC 2.7.1.11). Catalysed by 6-phosphofructokinase 1: pfk-2.
alpha-D-Glucose <=> alpha-D-Glucose 6-phosphate. ATP + alpha-D-Glucose <=> ADP + alpha-D-Glucose 6-phosphate (R01786, EC 2.7.1.2). Catalysed by glucokinase: DSOUD_2055.

Name of this pathway: Galactose metabolism - Desulfuromonas soudanensis
KEGG pathway des00052
Class: Metabolism > Carbohydrate metabolism
